Phytohormone action > signalling peptides > CRP (cysteine-rich-peptide) category > RALF/RALFL-peptide activity > RALF-peptide receptor (CrRLK1L)
Oryza alta, MapMan bin assignment (PLAZA 5.0)

Identifier: 11.10.2.4.2
Parent bin: Phytohormone action > signalling peptides > CRP (cysteine-rich-peptide) category > RALF/RALFL-peptide activity

Genes assigned to this bin (28):
- GWHGAZTO034038
- GWHGAZTO053322
- GWHGAZTO005263
- GWHGAZTO045525
- GWHGAZTO061844
- GWHGAZTO042039
- GWHGAZTO054235
- GWHGAZTO089729
- GWHGAZTO038922
- GWHGAZTO087600
- GWHGAZTO034053
- GWHGAZTO082986
- GWHGAZTO074058
- GWHGAZTO041181
- GWHGAZTO023408
- GWHGAZTO031486
- GWHGAZTO040304
- GWHGAZTO009552
- GWHGAZTO001836
- GWHGAZTO082988
- GWHGAZTO033747
- GWHGAZTO034054
- GWHGAZTO032879
- GWHGAZTO081909
- GWHGAZTO036707
- GWHGAZTO023896
- GWHGAZTO085612
- GWHGAZTO057611
